Organism: Drosophila melanogaster
EC: 3.6.1.15; 3.6.1.6

## Reactions catalysed
Uridine 5'-diphosphate + Water => Uridine 5'-monophosphate + Phosphoric acid
Uridine 5'-diphosphate + Water => Uridine 5'-monophosphate + Phosphate
Uridine triphosphate + Water => Uridine 5'-diphosphate + Phosphoric acid
Cytidine triphosphate + Water => CDP + Phosphate
CDP + Water => Cytidine monophosphate + Phosphate
dTDP + Water => 5-Thymidylic acid + Phosphate
Thymidine 5'-triphosphate + Water => dTDP + Phosphate

Enzyme or complex: Soluble calcium-activated nucleotidase 1 (CG5276 protein, Dmel\CG5276, UniProt Q9VGN8)